Metabolic network rhea_DANRE of Danio rerio (Zebrafish) (Brachydanio rerio): one group of reactions.

- beta-citrylglutamate synthase: citrate + ATP + L-glutamate <=> ADP + H(+) + beta-citrylglutamate + phosphate [generic compartment 1]. Genes: rimkla
- N-acetylaspartylglutamate synthase: ADP + H(+) + N-acetyl-L-aspartyl-L-glutamate + phosphate <=> ATP + N-acetyl-L-aspartate + L-glutamate [generic compartment 1]. Genes: rimkla
- glutaminyl-tRNA synthase (glutamine-hydrolyzing): L-glutamyl-tRNA(Gln) + ATP + L-glutamine + H2O <=> ADP + L-glutamate + L-Glutaminyl-tRNA(Gln) + phosphate [generic compartment 1]. Genes: qrsl1 or gatb or gatc
- diphthine--ammonia ligase: diphthine-[translation elongation factor 2] + ATP + NH4(+) <=> diphthamide-[translation elongation factor 2] + diphosphate + AMP [generic compartment 1]. Genes: dph6
- nicotinate phosphoribosyltransferase: nicotinate beta-D-ribonucleotide + ADP + diphosphate + phosphate <=> 5-phospho-alpha-D-ribose 1-diphosphate + ATP + nicotinate + H2O [generic compartment 1]. Genes: naprt
- CTP synthase (glutamine hydrolyzing): UTP + ATP + L-glutamine + H2O <=> CTP + ADP + 2 H(+) + L-glutamate + phosphate [generic compartment 1]. Genes: ctps1a
- argininosuccinate synthase: diphosphate + AMP + Argininosuccinic acid <=> L-aspartate + ATP + L-citrulline [generic compartment 1]. Genes: ass1
- adenylosuccinate synthase: IMP + GTP + L-aspartate + 2 H(+) <=> GDP + N6-(1,2-Dicarboxyethyl)-AMP + phosphate [generic compartment 1]. Genes: adss1 or adss2

Group: Ligases: forming carbon-nitrogen bonds (EC 6.3)
